AGORA2 Clostridiales sp 1 7 47FAA: Glycerophospholipid metabolism
Organism: Clostridiales sp 1 7 47FAA
111 reactions and 26 genes.

- 14-methyl-hexa-decanoyl-ACP + Coenzyme A ⇌ acyl carrier protein + fa12coa,Anteiso-C17:0 CoA Anteisoheptadecanoyl-CoA in the cytosol. 14-methyl-hexa-decanoyl-ACP[acyl-carrier-protein] transferase (EC 2.3.1.180), encoded by 457421.5.peg.3509 or 457421.5.peg.5766.
- 2-methylbutanoyl-CoA(4-) + acyl carrier protein ⇌ 2-methylbutanoyl-ACP,2-methylbutyryl-ACP + Coenzyme A in the cytosol. 2-methylbutanoyl-CoA[acyl-carrier-protein] transferase (EC 2.3.1.180), encoded by 457421.5.peg.3509 or 457421.5.peg.5766.
- 12-methyl-tetra-decanoyl-ACP + Coenzyme A ⇌ acyl carrier protein + fa4coa,Anteiso-C15:0 CoA Anteisopentadecanoyl-CoA in the cytosol. 12-methyl-tetra-decanoyl-ACP[acyl-carrier-protein] transferase (EC 2.3.1.180), encoded by 457421.5.peg.3509 or 457421.5.peg.5766.
- acyl carrier protein + isobutyryl-CoA(4-) ⇌ 2-methylpropionyl-ACP,isobutyryl-ACP + Coenzyme A in the cytosol. 2-methylpropionyl-CoA[acyl-carrier-protein] transferase (EC 2.3.1.180), encoded by 457421.5.peg.3509 or 457421.5.peg.5766.
- 14-methyl-pentadecanoyl-ACP + Coenzyme A ⇌ acyl carrier protein + fa6coa,Iso-C16:0 CoA Isohexadecanoyl-CoA in the cytosol. 14-methyl-pentadecanoyl-ACP[acyl-carrier-protein] transferase (EC 2.3.1.180), encoded by 457421.5.peg.3509 or 457421.5.peg.5766.
- 15-methyl-hexa-decanoyl-ACP + Coenzyme A ⇌ acyl carrier protein + fa11coa, Iso-C17:0 CoA Isoheptadecanoyl-CoA in the cytosol. 15-methyl-hexa-decanoyl-ACP[acyl-carrier-protein] transferase (EC 2.3.1.180), encoded by 457421.5.peg.3509 or 457421.5.peg.5766.
- 13-methyl-tetra-decanoyl-ACP + Coenzyme A ⇌ acyl carrier protein + fa3coa,Iso-C15:0 CoA Isopentadecanoyl-CoA in the cytosol. 13-methyl-tetra-decanoyl-ACP[acyl-carrier-protein] transferase (EC 2.3.1.180), encoded by 457421.5.peg.3509 or 457421.5.peg.5766.
- 12-methyl-tridecanoyl-ACP + Coenzyme A ⇌ acyl carrier protein + fa1coa,Iso-C14:0 CoA Isotetradecanoyl-CoA in the cytosol. 12-methyl-tridecanoyl-ACP[acyl-carrier-protein] transferase (EC 2.3.1.180), encoded by 457421.5.peg.3509 or 457421.5.peg.5766.
- acyl carrier protein + Isovaleryl-CoA ⇌ 3-methylbutanoyl-ACP,isovaleryl-ACP + Coenzyme A in the cytosol. 3-methylbutanoyl-CoA[acyl-carrier-protein] transferase (EC 2.3.1.180), encoded by 457421.5.peg.3509 or 457421.5.peg.5766.
- Coenzyme A + Palmitoyl-ACP (n-C16:0ACP) ⇌ acyl carrier protein + Palmitoyl-CoA (n-C16:0CoA) in the cytosol. hexadecanoyl-ACP[acyl-carrier-protein] transferase (EC 2.3.1.180), encoded by 457421.5.peg.3509 or 457421.5.peg.5766.
- Coenzyme A + Octadecanoyl-ACP (n-C18:0ACP) ⇌ acyl carrier protein + Stearoyl-CoA (n-C18:0CoA) in the cytosol. stearyl-ACP[acyl-carrier-protein] transferase (EC 2.3.1.180), encoded by 457421.5.peg.3509 or 457421.5.peg.5766.
- Coenzyme A + Myristoyl-ACP (n-C14:0ACP) ⇌ acyl carrier protein + Tetradecanoyl-CoA (n-C14:0CoA) in the cytosol. tetradecanoyl-ACP[acyl-carrier-protein] transferase (EC 2.3.1.180), encoded by 457421.5.peg.3509 or 457421.5.peg.5766.
- 1-tetradecanoyl-sn-glycerol 3-phosphate + Tetradecanoyl-CoA (n-C14:0CoA) → Coenzyme A + 1,2-ditetradecanoyl-sn-glycerol 3-phosphate in the cytosol. myristoyl-1-acylglycerol-3-phosphate O-acyltransferase (EC 2.3.1.51), encoded by 457421.5.peg.3889 or 457421.5.peg.4405.
- CTP + proton + 1,2-ditetradecanoyl-sn-glycerol 3-phosphate → CDP-1,2-ditetradecanoylglycerol + Diphosphate in the cytosol. CDP-diacylglycerol synthetase (n-C14:0) (EC 2.7.7.41), encoded by 457421.5.peg.646.
- CDP-1,2-ditetradecanoylglycerol + Glycerol 3-phosphate → CMP + proton + Phosphatidylglycerophosphate (ditetradecanoyl, n-C14:0) in the cytosol. Phosphatidylglycerol synthase (n-C14:0) (EC 2.7.8.5), encoded by 457421.5.peg.1192 or 457421.5.peg.5124.
- CDP-1,2-ditetradecanoylglycerol + L-serine → CMP + proton + phosphatidylserine (ditetradecanoyl, n-C14:0) in the cytosol. Phosphatidylserine syntase (n-C14:0) (EC 2.7.8.8), encoded by 457421.5.peg.397.
- proton + phosphatidylserine (ditetradecanoyl, n-C14:0) → Carbon dioxide + phosphatidylethanolamine (ditetradecanoyl, n-C14:0) in the cytosol. Phosphatidylserine decarboxylase (n-C14:0) (EC 4.1.1.65), encoded by 457421.5.peg.398.
- 1-octadecanoyl-sn-glycerol 3-phosphate + Stearoyl-CoA (n-C18:0CoA) → Coenzyme A + 1,2-dioctadecanoyl-sn-glycerol 3-phosphate in the cytosol. stearoyl-1-acylglycerol-3-phosphate O-acyltransferase (EC 2.3.1.51), encoded by 457421.5.peg.3889 or 457421.5.peg.4405.
- CTP + proton + 1,2-dioctadecanoyl-sn-glycerol 3-phosphate → CDP-1,2-dioctadecanoylglycerol + Diphosphate in the cytosol. CDP-diacylglycerol synthetase (n-C18:0) (EC 2.7.7.41), encoded by 457421.5.peg.646.
- CDP-1,2-dioctadecanoylglycerol + Glycerol 3-phosphate → CMP + proton + Phosphatidylglycerophosphate (dioctadecanoyl, n-C18:0) in the cytosol. Phosphatidylglycerol synthase (n-C18:0) (EC 2.7.8.5), encoded by 457421.5.peg.1192 or 457421.5.peg.5124.
- CDP-1,2-dioctadecanoylglycerol + L-serine → CMP + proton + phosphatidylserine (dioctadecanoyl, n-C18:0) in the cytosol. Phosphatidylserine syntase (n-C18:0) (EC 2.7.8.8), encoded by 457421.5.peg.397.
- proton + phosphatidylserine (dioctadecanoyl, n-C18:0) → Carbon dioxide + phosphatidylethanolamine (dioctadecanoyl, n-C18:0) in the cytosol. Phosphatidylserine decarboxylase (n-C18:0) (EC 4.1.1.65), encoded by 457421.5.peg.398.
- 1-hexadecanoyl-sn-glycerol 3-phosphate + Palmitoyl-CoA (n-C16:0CoA) → Coenzyme A + 1,2-dihexadecanoyl-sn-glycerol 3-phosphate in the cytosol. palmitoyl-1-acylglycerol-3-phosphate O-acyltransferase (EC 2.3.1.51), encoded by 457421.5.peg.3889 or 457421.5.peg.4405.
- CTP + proton + 1,2-dihexadecanoyl-sn-glycerol 3-phosphate → CDP-1,2-dihexadecanoylglycerol + Diphosphate in the cytosol. CDP-diacylglycerol synthetase (n-C16:0) (EC 2.7.7.41), encoded by 457421.5.peg.646.
- CDP-1,2-dihexadecanoylglycerol + Glycerol 3-phosphate → CMP + proton + Phosphatidylglycerophosphate (dihexadecanoyl, n-C16:0) in the cytosol. Phosphatidylglycerol synthase (n-C16:0) (EC 2.7.8.5), encoded by 457421.5.peg.1192 or 457421.5.peg.5124.
- CDP-1,2-dihexadecanoylglycerol + L-serine → CMP + proton + phosphatidylserine (dihexadecanoyl, n-C16:0) in the cytosol. Phosphatidylserine syntase (n-C16:0) (EC 2.7.8.8), encoded by 457421.5.peg.397.
- proton + phosphatidylserine (dihexadecanoyl, n-C16:0) → Carbon dioxide + phosphatidylethanolamine (dihexadecanoyl, n-C16:0) in the cytosol. Phosphatidylserine decarboxylase (n-C16:0) (EC 4.1.1.65), encoded by 457421.5.peg.398.
- 1-isotetradecanoyl-sn-glycerol 3-phosphate (12-methyl-tridecanoyl, iso-C14) + fa1coa,Iso-C14:0 CoA Isotetradecanoyl-CoA → Coenzyme A + proton + 1,2-diisotetradecanoyl-sn-glycerol 3-phosphate (12-methyl-tridecanoyl, iso-C14) in the cytosol. isotetradecanoyl-1-acylglycerol-3-phosphate O-acyltransferase (EC 2.3.1.51), encoded by 457421.5.peg.3889 or 457421.5.peg.4405.
- CTP + proton + 1,2-diisotetradecanoyl-sn-glycerol 3-phosphate (12-methyl-tridecanoyl, iso-C14) → CDP-1,2-diisotetradecanoylglycerol (12-methyl-tridecanoyl, iso-C14) + Diphosphate in the cytosol. isotetradecanoyl-phosphatidate cytidylyltransferase (EC 2.7.7.41), encoded by 457421.5.peg.646.
- CDP-1,2-diisotetradecanoylglycerol (12-methyl-tridecanoyl, iso-C14) + Glycerol 3-phosphate → CMP + proton + Phosphatidylglycerophosphate (12-methyltridecanoyl, iso-C14) in the cytosol. isotetradecanoyl-CDPdiacylglycerolsn-glycerol-3-phosphate 3-phosphatidyltransferase (EC 2.7.8.5), encoded by 457421.5.peg.1192 or 457421.5.peg.5124.
- CDP-1,2-diisotetradecanoylglycerol (12-methyl-tridecanoyl, iso-C14) + L-serine → CMP + proton + Phosphatidylserine (12-methyl-tridecanoyl, iso-C14) in the cytosol. isotetradecanoyl-CDPdiacylglycerol-serine O-phosphatidyltransferase (EC 2.7.8.8), encoded by 457421.5.peg.397.
- proton + Phosphatidylserine (12-methyl-tridecanoyl, iso-C14) → Carbon dioxide + Phosphatidylethanolamine (12-methyl-tridecanoyl, iso-C14) in the cytosol. isotetradecanoyl-phosphatidylserine decarboxylase (EC 4.1.1.65), encoded by 457421.5.peg.398.
- Glycerol 3-phosphate + proton + fa1coa,Iso-C14:0 CoA Isotetradecanoyl-CoA → 1-isotetradecanoyl-sn-glycerol 3-phosphate (12-methyl-tridecanoyl, iso-C14) + Coenzyme A in the cytosol. isotetradecanoyl-glycerol-3-phosphate O-acyltransferase (EC 2.3.1.15), encoded by 457421.5.peg.5105 and 457421.5.peg.5378.
- 1-isopentadecanoyl-sn-glycerol 3-phosphate (13-methyl-tetradecanoyl, iso-C15) + fa3coa,Iso-C15:0 CoA Isopentadecanoyl-CoA → Coenzyme A + proton + 1,2-diisopentadecanoyl-sn-glycerol 3-phosphate (13-methyl-tetradecanoyl, iso-C15) in the cytosol. isopentadecanoyl-1-acylglycerol-3-phosphate O-acyltransferase (EC 2.3.1.51), encoded by 457421.5.peg.3889 or 457421.5.peg.4405.
- CTP + proton + 1,2-diisopentadecanoyl-sn-glycerol 3-phosphate (13-methyl-tetradecanoyl, iso-C15) → CDP-1,2-diisopentadecanoylglycerol (13-methyl-tetradecanoyl, iso-C15) + Diphosphate in the cytosol. isopentadecanoyl-phosphatidate cytidylyltransferase (EC 2.7.7.41), encoded by 457421.5.peg.646.
- CDP-1,2-diisopentadecanoylglycerol (13-methyl-tetradecanoyl, iso-C15) + Glycerol 3-phosphate → CMP + proton + Phosphatidylglycerophosphate (13-methyltetradecanoyl, iso-C15) in the cytosol. isopentadecanoyl-CDPdiacylglycerolsn-glycerol-3-phosphate 3-phosphatidyltransferase (EC 2.7.8.5), encoded by 457421.5.peg.1192 or 457421.5.peg.5124.
- CDP-1,2-diisopentadecanoylglycerol (13-methyl-tetradecanoyl, iso-C15) + L-serine → CMP + proton + Phosphatidylserine (13-methyl-tetradecanoyl, iso-C15) in the cytosol. isopentadecanoyl-CDPdiacylglycerol-serine O-phosphatidyltransferase (EC 2.7.8.8), encoded by 457421.5.peg.397.
- proton + Phosphatidylserine (13-methyl-tetradecanoyl, iso-C15) → Carbon dioxide + Phosphatidylethanolamine (13-methyl-tetradecanoyl, iso-C15) in the cytosol. isopentadecanoyl-phosphatidylserine decarboxylase (EC 4.1.1.65), encoded by 457421.5.peg.398.
- Glycerol 3-phosphate + proton + fa3coa,Iso-C15:0 CoA Isopentadecanoyl-CoA → 1-isopentadecanoyl-sn-glycerol 3-phosphate (13-methyl-tetradecanoyl, iso-C15) + Coenzyme A in the cytosol. isopentadecanoyl-glycerol-3-phosphate O-acyltransferase (EC 2.3.1.15), encoded by 457421.5.peg.5105 and 457421.5.peg.5378.
- 1-isoheptadecanoyl-sn-glycerol 3-phosphate (15-methyl-hexadecanoyl, iso-C17) + fa11coa, Iso-C17:0 CoA Isoheptadecanoyl-CoA → Coenzyme A + 1,2-diisoheptadecanoyl-sn-glycerol 3-phosphate (15-methyl-hexadecanoyl, iso-C17) in the cytosol. isoheptadecanoyl-1-acylglycerol-3-phosphate O-acyltransferase (EC 2.3.1.51), encoded by 457421.5.peg.3889 or 457421.5.peg.4405.
- CTP + proton + 1,2-diisoheptadecanoyl-sn-glycerol 3-phosphate (15-methyl-hexadecanoyl, iso-C17) → CDP-1,2-diisoheptadecanoylglycerol (15-methyl-hexadecanoyl, iso-C17) + Diphosphate in the cytosol. isoheptadecanoyl-phosphatidate cytidylyltransferase (EC 2.7.7.41), encoded by 457421.5.peg.646.
- CDP-1,2-diisoheptadecanoylglycerol (15-methyl-hexadecanoyl, iso-C17) + Glycerol 3-phosphate → CMP + proton + Phosphatidylglycerophosphate (15-methyl-hexadecanoyl, iso-C17) in the cytosol. isoheptadecanoyl-CDPdiacylglycerolsn-glycerol-3-phosphate 3-phosphatidyltransferase (EC 2.7.8.5), encoded by 457421.5.peg.1192 or 457421.5.peg.5124.
- CDP-1,2-diisoheptadecanoylglycerol (15-methyl-hexadecanoyl, iso-C17) + L-serine → CMP + proton + Phosphatidylserine (15-methyl-hexadecanoyl, iso-C17) in the cytosol. isoheptadecanoyl-CDPdiacylglycerol-serine O-phosphatidyltransferase (EC 2.7.8.8), encoded by 457421.5.peg.397.
- proton + Phosphatidylserine (15-methyl-hexadecanoyl, iso-C17) → Carbon dioxide + Phosphatidylethanolamine (15-methyl-hexadecanoyl, iso-C17) in the cytosol. isoheptadecanoyl-phosphatidylserine decarboxylase (EC 4.1.1.65), encoded by 457421.5.peg.398.
- Glycerol 3-phosphate + fa11coa, Iso-C17:0 CoA Isoheptadecanoyl-CoA → 1-isoheptadecanoyl-sn-glycerol 3-phosphate (15-methyl-hexadecanoyl, iso-C17) + Coenzyme A in the cytosol. isoheptadecanoyl-glycerol-3-phosphate O-acyltransferase (EC 2.3.1.15), encoded by 457421.5.peg.5105 and 457421.5.peg.5378.
- 1-isohexadecanoyl-sn-glycerol 3-phosphate (14-methyl-pentadecanoyl, iso-C16) + fa6coa,Iso-C16:0 CoA Isohexadecanoyl-CoA → Coenzyme A + proton + 1,2-diisohexadecanoyl-sn-glycerol 3-phosphate (14-methyl-pentadecanoyl, iso-C16) in the cytosol. isohexadecanoyl-1-acylglycerol-3-phosphate O-acyltransferase (EC 2.3.1.51), encoded by 457421.5.peg.3889 or 457421.5.peg.4405.
- CTP + proton + 1,2-diisohexadecanoyl-sn-glycerol 3-phosphate (14-methyl-pentadecanoyl, iso-C16) → CDP-1,2-diisohexadecanoylglycerol (14-methyl-pentadecanoyl, iso-C16) + Diphosphate in the cytosol. isohexadecanoyl-phosphatidate cytidylyltransferase (EC 2.7.7.41), encoded by 457421.5.peg.646.
- CDP-1,2-diisohexadecanoylglycerol (14-methyl-pentadecanoyl, iso-C16) + Glycerol 3-phosphate → CMP + proton + Phosphatidylglycerophosphate (14-methylpentadecanoyl, iso-C16) in the cytosol. isohexadecanoyl-CDPdiacylglycerolsn-glycerol-3-phosphate 3-phosphatidyltransferase (EC 2.7.8.5), encoded by 457421.5.peg.1192 or 457421.5.peg.5124.
- CDP-1,2-diisohexadecanoylglycerol (14-methyl-pentadecanoyl, iso-C16) + L-serine → CMP + proton + Phosphatidylserine (14-methyl-pentadecanoyl, iso-C16) in the cytosol. isohexadecanoyl-CDPdiacylglycerol-serine O-phosphatidyltransferase (EC 2.7.8.8), encoded by 457421.5.peg.397.
- proton + Phosphatidylserine (14-methyl-pentadecanoyl, iso-C16) → Carbon dioxide + Phosphatidylethanolamine (14-methyl-pentadecanoyl, iso-C16) in the cytosol. isohexadecanoyl-phosphatidylserine decarboxylase (EC 4.1.1.65), encoded by 457421.5.peg.398.
- Glycerol 3-phosphate + proton + fa6coa,Iso-C16:0 CoA Isohexadecanoyl-CoA → 1-isohexadecanoyl-sn-glycerol 3-phosphate (14-methyl-pentadecanoyl, iso-C16) + Coenzyme A in the cytosol. isohexadecanoyl-glycerol-3-phosphate O-acyltransferase (EC 2.3.1.15), encoded by 457421.5.peg.5105 and 457421.5.peg.5378.
- 1-anteisopentadecanoyl-sn-glycerol 3-phosphate (12-methyl-tetradecanoyl, anteiso-C15) + fa4coa,Anteiso-C15:0 CoA Anteisopentadecanoyl-CoA → Coenzyme A + proton + 1,2-dianteisopentadecanoyl-sn-glycerol 3-phosphate (12-methyl-tetradecanoyl, anteiso-C15) in the cytosol. anteisopentadecanoyl-1-acylglycerol-3-phosphate O-acyltransferase (EC 2.3.1.51), encoded by 457421.5.peg.3889 or 457421.5.peg.4405.
- CTP + proton + 1,2-dianteisopentadecanoyl-sn-glycerol 3-phosphate (12-methyl-tetradecanoyl, anteiso-C15) → CDP-1,2-dianteisopentadecanoylglycerol (12-methyl-tetradecanoyl, anteiso-C15) + Diphosphate in the cytosol. anteisopentadecanoyl-phosphatidate cytidylyltransferase (EC 2.7.7.41), encoded by 457421.5.peg.646.
- CDP-1,2-dianteisopentadecanoylglycerol (12-methyl-tetradecanoyl, anteiso-C15) + Glycerol 3-phosphate → CMP + proton + Phosphatidylglycerophosphate (12-methyl-tetradecanoyl, anteiso-C15) in the cytosol. anteisopentadecanoyl-CDPdiacylglycerolsn-glycerol-3-phosphate 3-phosphatidyltransferase (EC 2.7.8.5), encoded by 457421.5.peg.1192 or 457421.5.peg.5124.
- CDP-1,2-dianteisopentadecanoylglycerol (12-methyl-tetradecanoyl, anteiso-C15) + L-serine → CMP + proton + Phosphatidylserine (12-methyl-tetradecanoyl, anteiso-C15) in the cytosol. anteisopentadecanoyl-CDPdiacylglycerol-serine O-phosphatidyltransferase (EC 2.7.8.8), encoded by 457421.5.peg.397.
- proton + Phosphatidylserine (12-methyl-tetradecanoyl, anteiso-C15) → Carbon dioxide + Phosphatidylethanolamine (12-methyl-tetradecanoyl, anteiso-C15) in the cytosol. anteisopentadecanoyl-phosphatidylserine decarboxylase (EC 4.1.1.65), encoded by 457421.5.peg.398.
- fa4coa,Anteiso-C15:0 CoA Anteisopentadecanoyl-CoA + Glycerol 3-phosphate + proton → 1-anteisopentadecanoyl-sn-glycerol 3-phosphate (12-methyl-tetradecanoyl, anteiso-C15) + Coenzyme A in the cytosol. anteisopentadecanoyl-glycerol-3-phosphate O-acyltransferase (EC 2.3.1.15), encoded by 457421.5.peg.5105 and 457421.5.peg.5378.
- 1-anteisoheptadecanoyl-sn-glycerol 3-phosphate (14-methyl-hexadecanoyl, anteiso-C17) + fa12coa,Anteiso-C17:0 CoA Anteisoheptadecanoyl-CoA → Coenzyme A + 1,2-dianteisoheptadecanoyl-sn-glycerol 3-phosphate (14-methyl-hexadecanoyl, anteiso-C17) in the cytosol. anteisoheptadecanoyl-1-acylglycerol-3-phosphate O-acyltransferase (EC 2.3.1.51), encoded by 457421.5.peg.3889 or 457421.5.peg.4405.
- CTP + proton + 1,2-dianteisoheptadecanoyl-sn-glycerol 3-phosphate (14-methyl-hexadecanoyl, anteiso-C17) → CDP-1,2-dianteisoheptadecanoylglycerol (14-methyl-hexadecanoyl, anteiso-C17) + Diphosphate in the cytosol. anteisoheptadecanoyl-phosphatidate cytidylyltransferase (EC 2.7.7.41), encoded by 457421.5.peg.646.
- CDP-1,2-dianteisoheptadecanoylglycerol (14-methyl-hexadecanoyl, anteiso-C17) + Glycerol 3-phosphate → CMP + proton + Phosphatidylglycerophosphate (14-methyl-hexadecanoyl, anteiso-C17) in the cytosol. anteisoheptadecanoyl-CDPdiacylglycerolsn-glycerol-3-phosphate 3-phosphatidyltransferase (EC 2.7.8.5), encoded by 457421.5.peg.1192 or 457421.5.peg.5124.
- CDP-1,2-dianteisoheptadecanoylglycerol (14-methyl-hexadecanoyl, anteiso-C17) + L-serine → CMP + proton + Phosphatidylserine (14-methyl-hexadecanoyl, anteiso-C17) in the cytosol. anteisoheptadecanoyl-CDPdiacylglycerol-serine O-phosphatidyltransferase (EC 2.7.8.8), encoded by 457421.5.peg.397.
- proton + Phosphatidylserine (14-methyl-hexadecanoyl, anteiso-C17) → Carbon dioxide + Phosphatidylethanolamine (14-methyl-hexadecanoyl, anteiso-C17) in the cytosol. anteisoheptadecanoyl-phosphatidylserine decarboxylase (EC 4.1.1.65), encoded by 457421.5.peg.398.
- fa12coa,Anteiso-C17:0 CoA Anteisoheptadecanoyl-CoA + Glycerol 3-phosphate → 1-anteisoheptadecanoyl-sn-glycerol 3-phosphate (14-methyl-hexadecanoyl, anteiso-C17) + Coenzyme A in the cytosol. anteisoheptadecanoyl-glycerol-3-phosphate O-acyltransferase (EC 2.3.1.15), encoded by 457421.5.peg.5105 and 457421.5.peg.5378.
- 2 Phosphatidylglycerol (ditetradecanoyl, n-C14:0) ⇌ cardiolipin (tetratetradecanoyl, n-C14:0) + Glycerol in the cytosol. myristoyl-cardiolipin synthase (EC 2.7.8.-), encoded by 457421.5.peg.1651 or 457421.5.peg.4403.
- 2 Phosphatidylglycerol (dihexadecanoyl, n-C16:0) ⇌ cardiolipin (tetrahexadecanoyl, n-C16:0) + Glycerol in the cytosol. palmitoyl-cardiolipin synthase (EC 2.7.8.-), encoded by 457421.5.peg.1651 or 457421.5.peg.4403.
- 2 Phosphatidylglycerol (dioctadecanoyl, n-C18:0) ⇌ cardiolipin (tetraoctadecanoyl, n-C18:0) + Glycerol in the cytosol. stearoyl-cardiolipin synthase (EC 2.7.8.-), encoded by 457421.5.peg.1651 or 457421.5.peg.4403.
- 2 Phosphatidylglycerol (12-methyl-tetradecanoyl, anteiso-C15) ⇌ cardiolipin (12-methyl-tetradecanoyl, anteiso-C15) + Glycerol in the cytosol. anteisopentadecanoyl-cardiolipin synthase (EC 2.7.8.-), encoded by 457421.5.peg.1651 or 457421.5.peg.4403.
- 2 Phosphatidylglycerol (14-methyl-hexadecanoyl, anteiso-C17) ⇌ cardiolipin (14-methyl-hexadecanoyl, anteiso-C17) + Glycerol in the cytosol. anteisoheptadecanoyl-cardiolipin synthase (EC 2.7.8.-), encoded by 457421.5.peg.1651 or 457421.5.peg.4403.
- 2 Phosphatidylglycerol (12-methyltridecanoyl, iso-C14) ⇌ cardiolipin (12-methyl-tridecanoyl, iso-C14) + Glycerol in the cytosol. isotetradecanoyl-cardiolipin synthase (EC 2.7.8.-), encoded by 457421.5.peg.1651 or 457421.5.peg.4403.
- 2 Phosphatidylglycerol (13-methyltetradecanoyl, iso-C15) ⇌ cardiolipin (13-methyl-tetradecanoyl, iso-C15) + Glycerol in the cytosol. isopentadecanoyl-cardiolipin synthase (EC 2.7.8.-), encoded by 457421.5.peg.1651 or 457421.5.peg.4403.
- 2 Phosphatidylglycerol (14-methylpentadecanoyl, iso-C16) ⇌ cardiolipin (14-methyl-pentadecanoyl, iso-C16) + Glycerol in the cytosol. isohexadecanoyl-cardiolipin synthase (EC 2.7.8.-), encoded by 457421.5.peg.1651 or 457421.5.peg.4403.
- 2 Phosphatidylglycerol (15-methyl-hexadecanoyl, iso-C17) ⇌ cardiolipin (15-methyl-hexadecanoyl, iso-C17) + Glycerol in the cytosol. isoheptadecanoyl-cardiolipin synthase (EC 2.7.8.-), encoded by 457421.5.peg.1651 or 457421.5.peg.4403.
- Glycerol + Nicotinamide adenine dinucleotide → glycerone + proton + Nicotinamide adenine dinucleotide - reduced in the cytosol. Glycerol dehydrogenase (EC 1.1.1.6), encoded by 457421.5.peg.2822 or 457421.5.peg.3666.
- ATP + glycerone → ADP + Dihydroxyacetone phosphate + proton in the cytosol. dihydroxyacetone kinase (EC 2.7.1.29), encoded by (457421.5.peg.4509 and 457421.5.peg.4510) or (457421.5.peg.5814 and 457421.5.peg.5815).
- Glycerol 3-phosphate + Nicotinamide adenine dinucleotide ⇌ Dihydroxyacetone phosphate + proton + Nicotinamide adenine dinucleotide - reduced in the cytosol. Glycerol-3-Phosphate Dehydrogenase (NAD) (EC 1.1.1.94), encoded by 457421.5.peg.5106.
- ATP + Glycerol → ADP + Glycerol 3-phosphate + proton in the cytosol. Glycerol Kinase (EC 2.7.1.30), encoded by 457421.5.peg.3181 or 457421.5.peg.3360 or 457421.5.peg.3366.
- Dodecanoyl-ACP (n-C12:0ACP) + Glycerol 3-phosphate → 1-acyl-sn-glycerol 3-phosphate(2-) + acyl carrier protein in the cytosol. glycerol-3-phosphate acyltransferase (C12:0) (EC 2.3.1.15), encoded by 457421.5.peg.5105 and 457421.5.peg.5378.
- 1-acyl-sn-glycerol 3-phosphate(2-) + Dodecanoyl-ACP (n-C12:0ACP) → acyl carrier protein + 1,2-didodecanoyl-sn-glycerol 3-phosphate in the cytosol. 1-tetradecanoyl-sn-glycerol 3-phosphate O-acyltransferase (n-C12:0) (EC 2.3.1.51), encoded by 457421.5.peg.3889 or 457421.5.peg.4405.
- CTP + proton + 1,2-didodecanoyl-sn-glycerol 3-phosphate → CDP-1,2-didodecanoylglycerol + Diphosphate in the cytosol. CDP-diacylglycerol synthetase (n-C12:0) (EC 2.7.7.41), encoded by 457421.5.peg.646.
- CDP-1,2-didodecanoylglycerol + Glycerol 3-phosphate → CMP + proton + Phosphatidylglycerophosphate (didodecanoyl, n-C12:0) in the cytosol. Phosphatidylglycerol synthase (n-C12:0) (EC 2.7.8.5), encoded by 457421.5.peg.1192 or 457421.5.peg.5124.
- CDP-1,2-didodecanoylglycerol + L-serine → CMP + proton + phosphatidylserine (didodecanoyl, n-C12:0) in the cytosol. Phosphatidylserine syntase (n-C12:0) (EC 2.7.8.8), encoded by 457421.5.peg.397.
- proton + phosphatidylserine (didodecanoyl, n-C12:0) → Carbon dioxide + phosphatidylethanolamine (didodecanoyl, n-C12:0) in the cytosol. Phosphatidylserine decarboxylase (n-C12:0) (EC 4.1.1.65), encoded by 457421.5.peg.398.
- Glycerol 3-phosphate + Myristoyl-ACP (n-C14:0ACP) → 1-tetradecanoyl-sn-glycerol 3-phosphate + acyl carrier protein in the cytosol. glycerol-3-phosphate acyltransferase (C14:0) (EC 2.3.1.15), encoded by 457421.5.peg.5105 and 457421.5.peg.5378.
- 1-tetradecanoyl-sn-glycerol 3-phosphate + Myristoyl-ACP (n-C14:0ACP) → acyl carrier protein + 1,2-ditetradecanoyl-sn-glycerol 3-phosphate in the cytosol. 1-tetradecanoyl-sn-glycerol 3-phosphate O-acyltransferase (n-C14:0) (EC 2.3.1.51), encoded by 457421.5.peg.3889 or 457421.5.peg.4405.
- Glycerol 3-phosphate + cis-tetradec-7-enoyl-[acyl-carrier protein] (n-C14:1) → 1-tetradec-7-enoyl-sn-glycerol 3-phosphate + acyl carrier protein in the cytosol. glycerol-3-phosphate acyltransferase (C14:1) (EC 2.3.1.15), encoded by 457421.5.peg.5105 and 457421.5.peg.5378.
- 1-tetradec-7-enoyl-sn-glycerol 3-phosphate + cis-tetradec-7-enoyl-[acyl-carrier protein] (n-C14:1) → acyl carrier protein + 1,2-ditetradec-7-enoyl-sn-glycerol 3-phosphate in the cytosol. 1-tetradec-7-enoyl-sn-glycerol 3-phosphate O-acyltransferase (n-C14:1) (EC 2.3.1.51), encoded by 457421.5.peg.3889 or 457421.5.peg.4405.
- CTP + proton + 1,2-ditetradec-7-enoyl-sn-glycerol 3-phosphate → CDP-1,2-ditetradec-7-enoylglycerol + Diphosphate in the cytosol. CDP-diacylglycerol synthetase (n-C14:1) (EC 2.7.7.41), encoded by 457421.5.peg.646.
- CDP-1,2-ditetradec-7-enoylglycerol + Glycerol 3-phosphate → CMP + proton + Phosphatidylglycerophosphate (ditetradec-7-enoyl, n-C14:1) in the cytosol. Phosphatidylglycerol synthase (n-C14:1) (EC 2.7.8.5), encoded by 457421.5.peg.1192 or 457421.5.peg.5124.
- CDP-1,2-ditetradec-7-enoylglycerol + L-serine → CMP + proton + phosphatidylserine (ditetradec-7-enoyl, n-C14:1) in the cytosol. Phosphatidylserine syntase (n-C14:1) (EC 2.7.8.8), encoded by 457421.5.peg.397.
- proton + phosphatidylserine (ditetradec-7-enoyl, n-C14:1) → Carbon dioxide + phosphatidylethanolamine (ditetradec-7-enoyl, n-C14:1) in the cytosol. Phosphatidylserine decarboxylase (n-C14:1) (EC 4.1.1.65), encoded by 457421.5.peg.398.
- Glycerol 3-phosphate + Palmitoyl-ACP (n-C16:0ACP) → 1-hexadecanoyl-sn-glycerol 3-phosphate + acyl carrier protein in the cytosol. glycerol-3-phosphate acyltransferase (C16:0) (EC 2.3.1.15), encoded by 457421.5.peg.5105 and 457421.5.peg.5378.
- 1-hexadecanoyl-sn-glycerol 3-phosphate + Palmitoyl-ACP (n-C16:0ACP) → acyl carrier protein + 1,2-dihexadecanoyl-sn-glycerol 3-phosphate in the cytosol. 1-hexadecanoyl-sn-glycerol 3-phosphate O-acyltransferase (n-C16:0) (EC 2.3.1.51), encoded by 457421.5.peg.3889 or 457421.5.peg.4405.
- Glycerol 3-phosphate + cis-hexadec-9-enoyl-[acyl-carrier protein] (n-C16:1) → 1-hexadec-9-enoyl-sn-glycerol 3-phosphate + acyl carrier protein in the cytosol. glycerol-3-phosphate acyltransferase (C16:1) (EC 2.3.1.15), encoded by 457421.5.peg.5105 and 457421.5.peg.5378.
- 1-hexadec-9-enoyl-sn-glycerol 3-phosphate + cis-hexadec-9-enoyl-[acyl-carrier protein] (n-C16:1) → acyl carrier protein + 1,2-dihexadec-9-enoyl-sn-glycerol 3-phosphate in the cytosol. 1-hexadec-7-enoyl-sn-glycerol 3-phosphate O-acyltransferase (n-C16:1) (EC 2.3.1.51), encoded by 457421.5.peg.3889 or 457421.5.peg.4405.
- CTP + proton + 1,2-dihexadec-9-enoyl-sn-glycerol 3-phosphate → CDP-1,2-dihexadec-9-enoylglycerol + Diphosphate in the cytosol. CDP-diacylglycerol synthetase (n-C16:1) (EC 2.7.7.41), encoded by 457421.5.peg.646.
- CDP-1,2-dihexadec-9-enoylglycerol + Glycerol 3-phosphate → CMP + proton + Phosphatidylglycerophosphate (dihexadec-9-enoyl, n-C16:1) in the cytosol. Phosphatidylglycerol synthase (n-C16:1) (EC 2.7.8.5), encoded by 457421.5.peg.1192 or 457421.5.peg.5124.
- CDP-1,2-dihexadec-9-enoylglycerol + L-serine → CMP + proton + phosphatidylserine (dihexadec-9-enoyl, n-C16:1) in the cytosol. Phosphatidylserine syntase (n-C16:1) (EC 2.7.8.8), encoded by 457421.5.peg.397.
- proton + phosphatidylserine (dihexadec-9-enoyl, n-C16:1) → Carbon dioxide + phosphatidylethanolamine (dihexadec-9enoyl, n-C16:1) in the cytosol. Phosphatidylserine decarboxylase (n-C16:1) (EC 4.1.1.65), encoded by 457421.5.peg.398.
- Glycerol 3-phosphate + Octadecanoyl-ACP (n-C18:0ACP) → 1-octadecanoyl-sn-glycerol 3-phosphate + acyl carrier protein in the cytosol. glycerol-3-phosphate acyltransferase (C18:0) (EC 2.3.1.15), encoded by 457421.5.peg.5105 and 457421.5.peg.5378.
- 1-octadecanoyl-sn-glycerol 3-phosphate + Octadecanoyl-ACP (n-C18:0ACP) → acyl carrier protein + 1,2-dioctadecanoyl-sn-glycerol 3-phosphate in the cytosol. 1-octadecanoyl-sn-glycerol 3-phosphate O-acyltransferase (n-C18:0) (EC 2.3.1.51), encoded by 457421.5.peg.3889 or 457421.5.peg.4405.
- Glycerol 3-phosphate + cis-octadec-11-enoyl-[acyl-carrier protein] (n-C18:1) → 1-octadec-11-enoyl-sn-glycerol 3-phosphate + acyl carrier protein in the cytosol. glycerol-3-phosphate acyltransferase (C18:1) (EC 2.3.1.15), encoded by 457421.5.peg.5105 and 457421.5.peg.5378.
- 1-octadec-11-enoyl-sn-glycerol 3-phosphate + cis-octadec-11-enoyl-[acyl-carrier protein] (n-C18:1) → acyl carrier protein + 1,2-dioctadec-11-enoyl-sn-glycerol 3-phosphate in the cytosol. 1-octadec-7-enoyl-sn-glycerol 3-phosphate O-acyltransferase (n-C18:1) (EC 2.3.1.51), encoded by 457421.5.peg.3889 or 457421.5.peg.4405.
- CTP + proton + 1,2-dioctadec-11-enoyl-sn-glycerol 3-phosphate → CDP-1,2-dioctadec-11-enoylglycerol + Diphosphate in the cytosol. CDP-diacylglycerol synthetase (n-C18:1) (EC 2.7.7.41), encoded by 457421.5.peg.646.
- CDP-1,2-dioctadec-11-enoylglycerol + Glycerol 3-phosphate → CMP + proton + Phosphatidylglycerophosphate (dioctadec-11-enoyl, n-C18:1) in the cytosol. Phosphatidylglycerol synthase (n-C18:1) (EC 2.7.8.5), encoded by 457421.5.peg.1192 or 457421.5.peg.5124.
- CDP-1,2-dioctadec-11-enoylglycerol + L-serine → CMP + proton + phosphatidylserine (dioctadec-11-enoyl, n-C18:1) in the cytosol. Phosphatidylserine syntase (n-C18:1) (EC 2.7.8.8), encoded by 457421.5.peg.397.
- proton + phosphatidylserine (dioctadec-11-enoyl, n-C18:1) → Carbon dioxide + phosphatidylethanolamine (dioctadec-11-enoyl, n-C18:1) in the cytosol. Phosphatidylserine decarboxylase (n-C18:1) (EC 4.1.1.65), encoded by 457421.5.peg.398.
- CTP + Glycerol 3-phosphate + proton → CDPglycerol + Diphosphate in the cytosol. glycerol-3-phosphate cytidylyltransferase (EC 2.7.7.39), no gene assigned.
- Glycerol 3-phosphate + Nicotinamide adenine dinucleotide phosphate → Dihydroxyacetone phosphate + proton + Nicotinamide adenine dinucleotide phosphate - reduced in the cytosol. glycerol-3-phosphate dehydrogenase (NADP) (EC 1.1.1.94), encoded by 457421.5.peg.5106.
- sn-Glycero-3-phosphocholine + Water → Choline + Glycerol 3-phosphate + proton in the cytosol. Glycerophosphodiester Phosphodiesterase (Glycerophosphocholine) (EC 3.1.4.2, 3.1.4.46), encoded by 457421.5.peg.1797 or 457421.5.peg.4289 or 457421.5.peg.5550.
- sn-Glycero-3-phosphoethanolamine + Water → Ethanolamine + Glycerol 3-phosphate + proton in the cytosol. Glycerophosphodiester phosphodiesterase (Glycerophosphoethanolamine) (EC 3.1.4.46), encoded by 457421.5.peg.1797 or 457421.5.peg.4289 or 457421.5.peg.5550.
- Glycerophosphoglycerol + Water → Glycerol 3-phosphate + Glycerol + proton in the cytosol. Glycerophosphodiester phosphodiesterase (Glycerophosphoglycerol) (EC 3.1.4.46), encoded by 457421.5.peg.1797 or 457421.5.peg.4289 or 457421.5.peg.5550.

Genes: 457421.5.peg.3509, 457421.5.peg.5766, 457421.5.peg.3889, 457421.5.peg.4405, 457421.5.peg.1651, 457421.5.peg.4403, 457421.5.peg.646, 457421.5.peg.4509, 457421.5.peg.4510, 457421.5.peg.5814, 457421.5.peg.5815, 457421.5.peg.5105, 457421.5.peg.5378, 457421.5.peg.5106, 457421.5.peg.2822, 457421.5.peg.3666, 457421.5.peg.3181, 457421.5.peg.3360, 457421.5.peg.3366, 457421.5.peg.1797, 457421.5.peg.4289, 457421.5.peg.5550, 457421.5.peg.1192, 457421.5.peg.5124, 457421.5.peg.398, 457421.5.peg.397